Organism: Sporolactobacillus shoreae. Proteins placed by automatic annotation (unreviewed entries).

Member: purine-nucleoside phosphorylase (EC 2.4.2.1). Genes: E4665_09500 (A0A4Z0GNM5)
  a purine 2'-deoxy-D-ribonucleoside + phosphate = a purine nucleobase + 2-deoxy-alpha-D-ribose 1-phosphate [RHEA:36431]

Pathway: purine nucleoside salvage (purine metabolism) in Sporolactobacillus shoreae.
